L-methionine biosynthesis via de novo pathway in Nyctibius grandis

Class: Amino-acid biosynthesis. Proteins placed by automatic annotation (unreviewed entries).

Sub-pathway: L-methionine from L-homocysteine (MetH route)
Step 1 of 1: methionine synthase (EC 2.1.1.13). Genes: Mtr_0 (NYCGRA_R05090, A0A7L2G663)
  (6S)-5-methyl-5,6,7,8-tetrahydrofolate + L-homocysteine = (6S)-5,6,7,8-tetrahydrofolate + L-methionine [RHEA:11172]

Not placed at a step:
Other members. Genes: Bhmt (NYCGRA_R05742, A0A7L2GDB0)
